Organism: Citrus sinensis
Source: SweetorangeCyc enzyme list, placed on PMN pathways by enzyme name (computationally predicted pathway/genome database)

Steps:
1. sucrose + H2O => β-D-fructofuranose + D-glucopyranose (EC 3.2.1.26, 3.2.1.48)
   no enzyme is linked to this step in the database
2. D-glucopyranose + ATP => D-glucopyranose 6-phosphate + ADP + H+ (EC 2.7.1.1, 2.7.1.2)
   enzyme: hexokinase, encoded by ORANGE1.1G038487M.G, ORANGE1.1G011283M.G, ORANGE1.1G024706M.G, ORANGE1.1G010456M.G, ORANGE1.1G010895M.G, ORANGE1.1G011505M.G
3. α-D-glucose 6-phosphate <=> β-D-fructofuranose 6-phosphate (EC 5.3.1.9)
   enzyme: glucose-6-phosphate isomerase, encoded by ORANGE1.1G007374M.G, ORANGE1.1G007074M.G
4. β-D-fructofuranose + ATP => H+ + β-D-fructofuranose 6-phosphate + ADP (EC 2.7.1.4)
   enzyme: fructokinase, encoded by ORANGE1.1G018696M.G, ORANGE1.1G038487M.G, ORANGE1.1G040166M.G, ORANGE1.1G011562M.G, ORANGE1.1G035709M.G, ORANGE1.1G037052M.G, ORANGE1.1G040065M.G, ORANGE1.1G029908M.G, ORANGE1.1G015777M.G, ORANGE1.1G010456M.G, ORANGE1.1G008161M.G, ORANGE1.1G044512M.G
   follows step 1

Genes (18): ORANGE1.1G038487M.G, ORANGE1.1G011283M.G, ORANGE1.1G024706M.G, ORANGE1.1G010456M.G, ORANGE1.1G010895M.G, ORANGE1.1G011505M.G, ORANGE1.1G007374M.G, ORANGE1.1G007074M.G, ORANGE1.1G018696M.G, ORANGE1.1G040166M.G, ORANGE1.1G011562M.G, ORANGE1.1G035709M.G, ORANGE1.1G037052M.G, ORANGE1.1G040065M.G, ORANGE1.1G029908M.G, ORANGE1.1G015777M.G, ORANGE1.1G008161M.G, ORANGE1.1G044512M.G

This is the pathway sucrose degradation III (sucrose invertase)

Identifier: PWY-621
Synonyms: sucrose mobilization
Pathway class: Sucrose Degradation
Part of: superpathway of sucrose and starch metabolism I (non-photosynthetic tissue)
Evidence in the reference record: computational

Summary (from the reference record of this pathway):
In plants, sucrose is cleaved by either invertase or sucrose synthase. Invertase activity is found in the cytoplasm, vacuole, and apoplast, whereas sucrose cleavage by sucrose synthase is only found in the cytoplasm. Hexoses derived from sucrose degradation are used to meet the energy and substrate requirements for plant growth or are used in the synthesis of fructans, starch, and cellulose.
